Clusters of the STRING functional association network
Organism: Pseudomonas putida KT2440

KR domain: PP_0429, yciK, PP_1946, PP_1951, PP_1953, PP_2002, PP_2503, PP_2989, PP_3547, PP_3972
RNA polymerase: rpoB, rpoC, rpoA, nusA, rpoZ
Steroid metabolic process, and KR domain: PP_1946, PP_1951, PP_1953, PP_2989, PP_3972
Glycerophospholipid metabolism, and Acyl-CoA thioesterase: PP_0058, desA, plsY, pgpA, pcs, plsB, uppS, cdsA, plsC, plsX, PP_2308, pssA, pgsA, gpsA, PP_4677, psd, PP_5331
Phospholipid biosynthesis: PP_0058, plsY, plsB, plsC, plsX, gpsA
CDP-alcohol phosphatidyltransferase, and Phosphatidylglycerol metabolic process: pgpA, pcs, pssA, pgsA, PP_4677, psd
Mixed, incl. Polyketide synthase, enoylreductase domain, and N-terminal half of MaoC dehydratase: qor-I, PP_0254, PP_1080, PP_1720, PP_1745, PP_1816, PP_1817, PP_2475, curA, PP_2962, PP_3923, PP_3925, PP_3926, PP_4817, PP_5210
Mixed, incl. Acyl-CoA dehydrogenase family member 10/11, N-terminal, and Molybdopterin oxidoreductase Fe4S4 domain: PP_1080, PP_1745, PP_3923, PP_3925, PP_3926
NADPH binding, and N-terminal half of MaoC dehydratase: qor-I, PP_1720, PP_2962, PP_4817, PP_5210
Mixed, incl. Acyl carrier activity, and Coproporphyrinogen dehydrogenase activity: PP_3775, PP_3776, PP_3777, PP_3780, PP_3781, PP_3782, syrB, PP_3784, PP_3785, PP_3787, PP_3788, PP_3789, PP_5628
Mixed, incl. Acyl carrier activity, and 3-Oxoacyl-[acyl-carrier-protein (ACP)] synthase III: PP_3784, PP_3785, PP_3787, PP_3788, PP_3789, PP_5628
Mixed, incl. MaoC like domain, and CoA-transferase family III: PP_2997, PP_2999, PP_3000, PP_3001, PP_3004
Mostly uncharacterized, incl. Alpha/beta hydrolase fold, and Poly granule associated: estP, PP_0763, estC, PP_1289, PP_1290, PP_1291, estB, phaG, PP_1497, PP_1498, PP_1499, PP_1500, PP_1501, ygiD, PP_2004, PP_2005, PP_2006, PP_2007, PP_2009, PP_3531, PP_3751, PP_4118, PP_4176, PP_4177, PP_4508, PP_4509, phaA, phaB, phaC-II, PP_5006, PP_5007, PP_5008, PP_5009, PP_5010, calB, PP_5121, PP_5122, ycgM, PP_5154, maa, PP_5164, PP_5219, PP_5266
Mixed, incl. Alpha/beta hydrolase fold, and Poly granule associated: estP, PP_0763, estC, PP_1289, PP_1290, PP_1291, estB, phaG, PP_1497, PP_1498, PP_1499, PP_1500, PP_1501, ygiD, PP_3751, PP_4176, PP_4177, phaA, phaB, phaC-II, PP_5006, PP_5007, PP_5008, PP_5009, PP_5010, PP_5266
Mixed, incl. Alpha/beta hydrolase fold, and Poly granule associated: PP_0763, PP_1289, PP_1290, PP_1291, phaG, PP_3751, phaA, phaB, phaC-II, PP_5006, PP_5007, PP_5008, PP_5009, PP_5010, PP_5266
Mixed, incl. Poly granule associated, and Poly-hydroxybutyrate metabolic process: PP_0763, phaG, phaA, phaB, phaC-II, PP_5006, PP_5007, PP_5008, PP_5010, PP_5266
Poly-hydroxybutyrate metabolic process, and Alpha/beta hydrolase fold: PP_0763, phaG, phaA, phaB, phaC-II
Poly granule associated, and acetyl-CoA hydrolase activity: PP_5006, PP_5007, PP_5008, PP_5010, PP_5266
Mostly uncharacterized, incl. Peptidase S33, and Amidohydrolase: estP, estC, estB, PP_1497, PP_1498, PP_1499, PP_1500, PP_1501, ygiD, PP_4176, PP_4177
Mixed, incl. Amidohydrolase, and Serine esterase: estP, estC, estB, ygiD, PP_4176, PP_4177
Mixed, incl. Peptidase S33, and Regulation of nitric oxide metabolic process: PP_1497, PP_1498, PP_1499, PP_1500, PP_1501
Mixed, incl. Clostridium P47 protein, and HTH-type transcriptional regulator AraC-type, N-terminal: PP_2004, PP_2005, PP_2006, PP_2007, PP_2009, PP_3531, PP_4118, PP_4508, PP_4509, calB, PP_5121, PP_5122, ycgM, PP_5154, maa, PP_5164, PP_5219
Mostly uncharacterized, incl. Lactate oxidation, and Fatty acid hydroxylase: PP_3531, PP_4118, PP_4508, PP_4509, calB, PP_5121, PP_5122, ycgM, PP_5154, maa, PP_5164, PP_5219
Mixed, incl. Fatty acid hydroxylase, and Ether hydrolase activity: PP_4118, PP_4508, PP_4509, maa, PP_5164, PP_5219
Mixed, incl. Lactate oxidation, and Organelle inner membrane: PP_3531, calB, PP_5121, PP_5122, ycgM, PP_5154
Clostridium P47 protein, and 1-aminocyclopropane-1-carboxylate deaminase/D-cysteine desulfhydrase: PP_2004, PP_2005, PP_2006, PP_2007, PP_2009
Mixed, incl. Nitrogen metabolism, and Polyamine catabolic process: glnE, PP_0430, gdhA, ybgI, patD, glnD, nirB, nirD, gdhB, nasA, PP_2093, PP_2094, PP_2173, PP_2174, PP_2175, PP_2177, puuA-I, spuA, spuC-I, PP_2181, PP_2182, PP_2245, puuB, PP_2587, PP_2588, PP_2589, PP_2601, prr, ybgL, PP_2921, PP_2922, PP_3125, PP_3146, PP_3148, PP_3598, yrpB, PP_4020, PP_4399, PP_4523, PP_4547, PP_4548, PP_4575, ybgJ, pxpA2, hmgR, glnA, glnL, glnG, gltD, gltB, spuC-II, spuB, spuI, amtB, glnK, PP_5272, PP_5273, kauB, PP_5298, puuA-II
Mixed, incl. Nitrogen metabolism, and Polyamine catabolic process: glnE, PP_0430, gdhA, patD, glnD, nirB, nirD, gdhB, nasA, PP_2093, PP_2094, PP_2173, PP_2174, PP_2175, PP_2177, puuA-I, spuA, spuC-I, PP_2181, PP_2182, PP_2245, puuB, PP_2587, PP_2588, PP_2589, prr, PP_3125, PP_3146, PP_3148, PP_3598, yrpB, PP_4020, PP_4399, PP_4523, PP_4547, PP_4548, glnA, glnL, glnG, gltD, gltB, spuC-II, spuB, spuI, amtB, glnK, PP_5272, PP_5273, kauB, PP_5298, puuA-II
Nitrogen metabolism, and Arginine and proline metabolism: glnE, PP_0430, gdhA, patD, glnD, nirB, nirD, gdhB, nasA, PP_2093, PP_2094, puuA-I, puuB, PP_2587, PP_2588, PP_2589, prr, PP_3146, PP_3148, PP_3598, yrpB, PP_4399, PP_4523, PP_4547, PP_4548, glnA, glnL, glnG, gltD, gltB, spuC-II, spuB, spuI, amtB, glnK, PP_5272, PP_5273, kauB, PP_5298, puuA-II
Nitrogen metabolism, and Regulation of nitrogen utilization: glnE, PP_0430, gdhA, patD, glnD, nirB, nirD, gdhB, nasA, PP_2093, PP_2094, puuA-I, puuB, prr, PP_3148, yrpB, PP_4399, PP_4523, PP_4547, PP_4548, glnA, glnL, glnG, gltD, gltB, spuC-II, spuB, spuI, amtB, glnK, kauB, PP_5298, puuA-II
Mixed, incl. Nitrogen metabolism, and Regulation of nitrogen utilization: glnE, gdhA, patD, glnD, gdhB, puuA-I, puuB, prr, PP_3148, PP_4399, PP_4523, PP_4547, PP_4548, glnA, glnL, glnG, gltD, gltB, spuC-II, spuB, spuI, amtB, glnK, kauB, PP_5298, puuA-II
Nitrogen metabolism, and Aminobutyraldehyde dehydrogenase: gdhA, patD, gdhB, puuA-I, prr, PP_3148, PP_4399, PP_4523, PP_4547, PP_4548, glnA, gltD, gltB, spuC-II, spuB, spuI, kauB
Nitrogen metabolism, and Aminobutyraldehyde dehydrogenase: gdhA, patD, gdhB, puuA-I, prr, PP_4399, PP_4523, glnA, gltD, gltB, spuI
Glutamate dehydrogenase [NAD(P)+] activity, and Dihydroprymidine dehydrogenase domain II: gdhA, gdhB, glnA, gltD, gltB
Regulation of nitrogen utilization, and Ammonium Transporter Family: glnE, glnD, glnL, glnG, amtB, glnK
Nitronate monooxygenase, and Nitrite reductase activity: PP_0430, nirB, nirD, nasA, yrpB
Mixed, incl. Polyamine catabolic process, and Putative zinc- or iron-chelating domain containing protein: PP_2587, PP_2588, PP_2589, PP_3146, PP_3598, PP_5272, PP_5273
Cupin domain, and Gamma-glutamyl-gamma-aminobutyrate hydrolase activity: PP_2177, spuA, spuC-I, PP_2181, PP_2245, PP_3125, PP_4020
ATP synthesis: atpC, atpD, atpG, atpA, atpH, atpF, atpE, atpB
Cyclophilin-like domain superfamily, and LamB/YcsF family: ybgL, PP_2921, PP_2922, PP_4575, ybgJ, pxpA2
